# Protein degradation > peptide tagging > Related-to-Ubiquitin (RUB/NEDD8)-anchor modification (neddylation) > RUB deconjugation of neddylated cullin > COP9 signalosome complex > CSN5 component

Organism: Ostreococcus lucimarinus
Source: MapMan bin assignment (Mercator4 X4, Ensembl Plants 39)

Genes assigned to this bin (1):
- OSTLU_4539 (hypothetical protein)

Identifier: 19.4.3.7.1.5
Parent bin: Protein degradation > peptide tagging > Related-to-Ubiquitin (RUB/NEDD8)-anchor modification (neddylation) > RUB deconjugation of neddylated cullin > COP9 signalosome complex
